7,8-dihydroneopterin triphosphate biosynthesis in Pedobacter aquae

Class: Cofactor biosynthesis. Proteins placed by automatic annotation (unreviewed entries).

Sub-pathway: 7,8-dihydroneopterin triphosphate from GTP
Step 1 of 1: GTP cyclohydrolase I (EC 3.5.4.16). Genes: folE (FYC62_11110, A0A5C0VKL0)
  GTP + H2O = 7,8-dihydroneopterin 3'-triphosphate + formate + H(+) [RHEA:17473]
